Organism: Rathayibacter tanaceti. Proteins placed by automatic annotation (unreviewed entries).

Member: purine-nucleoside phosphorylase (EC 2.4.2.1). Genes: punA_2 (ACH61_01977, A0A166HN86)
  a purine 2'-deoxy-D-ribonucleoside + phosphate = a purine nucleobase + 2-deoxy-alpha-D-ribose 1-phosphate [RHEA:36431]

Pathway: purine nucleoside salvage (purine metabolism) in Rathayibacter tanaceti.
